Protein glycosylation in Salibacter halophilus

Class: Protein modification. Proteins placed by automatic annotation (unreviewed entries).

Other members. Genes: F3059_03275 (A0A6N6MB89)
